A KEGG organism pathway
Organism: Brassica rapa (field mustard) (Eukaryotes > Plants > Eudicots > Mustard family)
Projected from a reference pathway through KEGG orthologs, so not all of it need apply to this organism.

## Interactions and regulation (reference wiring, genes placed by orthology)
- The complex of 103839616 [FLS2] + LRRII5 group (LRRII5, 103834483 [BAK1], 103847608 [BAK1], 103862237 [BAK1], 103864638 [BAK1]) indirectly activates 103838792 [MEKK1].
- 103838792 [MEKK1] activates 103861610 [MEK1]/103853285 [MKK2] by phosphorylation.
- 103861610 [MEK1]/103853285 [MKK2] activates 103858851 [MPK4]/103866264 [MPK4] by phosphorylation.
- 103858851 [MPK4]/103866264 [MPK4] activates 103859762 [MKS1]/103837909 [MKS1]/103869534 [MKS1] by phosphorylation.
- 103859762 [MKS1]/103837909 [MKS1]/103869534 [MKS1] activates WRKY/103867101 [WRKY33]/103857785 [WRKY33].
- The complex of 103838792 [MEKK1] + 103839616 [FLS2] + LRRII5 group indirectly activates 103838792 [MEKK1].
- 103868557 [MKK4_5] group (103868557 [MKK4_5], 103835320 [MKK4_5], 103832833 [MKK4_5], 103859896 [MKK4_5], 103859895 [MKK4_5]) activates 103838792 [MEKK1] and 103873410 [MPK3] group (103873410 [MPK3], 103841823 [MPK6], 103841825 [MPK6], 103862929 [MPK6], 103862930 [MPK6], 103858096 [MPK6], 103830230 [MPK6], 103866738 [MPK6]) by phosphorylation.
- 103873410 [MPK3] group activates 103868740 [VIP1] and 103833884 [ACS1_2_6]/103844651 [ACS1_2_6]/103841975 [ACS1_2_6] by phosphorylation.
- 103873410 [MPK3] group indirectly activates WRKY22 group (WRKY22, WRKY29, 103861405 [WRKY29], 103861203 [WRKY29]).
- WRKY22 group induces expression of 103829497 [FRK1].
- 103868740 [VIP1] induces expression of 103844765 [PR1] group (103844765 [PR1], 103847431 [PR1], 103862260 [PR1], 103862254 [PR1], 103862261 [PR1], 103862255 [PR1], 103862290 [PR1], 103871366 [PR1], 103871367 [PR1], 103859822 [PR1], 103860401 [PR1], 103844852 [PR1], 103828265 [PR1], 117127546 [PR1], 103860400 [PR1], 103862259 [PR1]).
- 103828561 [OXI1] indirectly activates 103839150 [ndk] group (103839150 [ndk], 103853542 [ndk], 103861529 [ndk], 103873747 [ndk], 103832567 [ndk], 103837465 [ndk], 103833912 [ndk]), 103873410 [MPK3] group and 103871636 [ANP1]/103854445 [ANP1].
- 103871636 [ANP1]/103854445 [ANP1] activates 103868557 [MKK4_5] group by phosphorylation.
- 103873410 [MPK3] group indirectly activates WRKY25/103857301 [WRKY25]/103865027 [WRKY25].
- 103839150 [ndk] group activates 103873410 [MPK3] group by phosphorylation.
- 103842162 [TMEM222]/103872640 [TMEM222] activates ETR1 group (ETR1, 103850042 [ETR], 103833878 [ETR], 103844270 [ETR], 103836581 [ETR], 103866369 [ETR]).
- ETR1 group activates CTR1/103855536 [CTR1].
- CTR1/103855536 [CTR1] indirectly inhibits 103847394 [EIN2].
- CTR1/103855536 [CTR1] inhibits 103830749 [MKK9]/103852849 [MKK9] by phosphorylation.
- 103830749 [MKK9]/103852849 [MKK9] activates 103873410 [MPK3] group by phosphorylation.
- 103873410 [MPK3] group activates 103869281 [EIN3] group (103869281 [EIN3], 103845609 [EIN3], 103852860 [EIN3], 103850343 [EIN3], 103832846 [EIN3], 103873935 [EIN3], 103830733 [EIN3], 103831849 [EIN3], 103851397 [EIN3], 103859874 [EIN3], 103858337 [EIN3], 103855853 [EIN3], 103835754 [EIN3]) by phosphorylation.
- 103869281 [EIN3] group induces expression of LOC103844067 group (LOC103844067, LOC103833785, LOC103843566, LOC103857363, LOC117132949).
- LOC103844067 group induces expression of 103852987 [PDF1.2]/103832031 [PDF1.2]/103830637 [PDF1.2] and 103845514 [CHIB] group (103845514 [CHIB], 103859446 [CHIB], 103859448 [CHIB], 103870249 [CHIB]).
- LOC103844067 group represses expression of 103854787 [VSP2].
- 103863991 [MKK3] activates 103871793 [MPK1_2] group (103871793 [MPK1_2], 103829020 [MPK1_2], 103837844 [MPK7_14], 103828412 [MPK7_14]) by phosphorylation.
- 103871793 [MPK1_2] group indirectly induces expression of 103844765 [PR1] group.
- 103863991 [MKK3] activates 103841823 [MPK6] group (103841823 [MPK6], 103841825 [MPK6], 103862929 [MPK6], 103862930 [MPK6], 103858096 [MPK6], 103830230 [MPK6], 103866738 [MPK6]) by phosphorylation.
- 103841823 [MPK6] group inhibits 103874758 [MYC2]/103839575 [MYC2]/103839580 [MYC2] by phosphorylation.
- 103874758 [MYC2]/103839575 [MYC2]/103839580 [MYC2] represses expression of 103852987 [PDF1.2]/103832031 [PDF1.2]/103830637 [PDF1.2] and 103845514 [CHIB] group.
- 103874758 [MYC2]/103839575 [MYC2]/103839580 [MYC2] induces expression of 103854787 [VSP2].
- 103838732 [XRN4] indirectly inhibits 103837087 [EBF1_2]/103874395 [EBF1_2]/103864667 [EBF1_2].
- 103837087 [EBF1_2]/103874395 [EBF1_2]/103864667 [EBF1_2] inhibits 103869281 [EIN3] group by ubiquitination.
- 103844797 [PYL] group (103844797 [PYL], 103866956 [PYL], 103864102 [PYL], 103867695 [PYL], 103844644 [PYL], 103846896 [PYL], 103852816 [PYL], 103830315 [PYL], 103827706 [PYL], 103852051 [PYL], 103842164 [PYL], 103827766 [PYL], 103839578 [PYL], 103865789 [PYL], 103857100 [PYL], 103857772 [PYL], 103858828 [PYL], 103860950 [PYL], 103865662 [PYL], 103867115 [PYL], 103857927 [PYL], 103855626 [PYL], 103850583 [PYL], 103834035 [PYL], 103855821 [PYL]) inhibits 103843946 [PP2C] group (103843946 [PP2C], 103868043 [PP2C], 103845976 [PP2C], 103861611 [PP2C], 103835949 [PP2C], 103872541 [PP2C], 103845336 [PP2C], 103831782 [PP2C], 103843457 [PP2C], 103870352 [PP2C], 103857169 [PP2C], 103863846 [PP2C], 103845142 [PP2C], 103834849 [PP2C]).
- 103843946 [PP2C] group inhibits 103868068 [SNRK2] group (103868068 [SNRK2], 103843292 [SNRK2], 103854644 [SNRK2], 103830167 [SNRK2], 103847173 [SNRK2], 103871868 [SNRK2], 103830529 [SNRK2], 103829556 [SNRK2], 103843271 [SNRK2], 103860656 [SNRK2], 103855807 [SNRK2], 103862308 [SNRK2], 103864444 [SNRK2], 103873775 [SNRK2]) by dephosphorylation.
- 103868068 [SNRK2] group indirectly activates 103857216 [MAPKKK17_18] group (103857216 [MAPKKK17_18], 103865203 [MAPKKK17_18], 103867653 [MAPKKK17_18], 103844176 [MAPKKK17_18]).
- 103857216 [MAPKKK17_18] group activates 103863991 [MKK3].
- 103838792 [MEKK1] activates 103853285 [MKK2] by phosphorylation.
- 103853285 [MKK2] activates 103858851 [MPK4] group (103858851 [MPK4], 103866264 [MPK4], 103841823 [MPK6], 103841825 [MPK6], 103862929 [MPK6], 103862930 [MPK6], 103858096 [MPK6], 103830230 [MPK6], 103866738 [MPK6]) by phosphorylation.
- 103861610 [MEK1] activates 103841823 [MPK6] group by phosphorylation.
- 103845600 [CALM] group (103845600 [CALM], 103848042 [CALM], 103873625 [CALM], 103829645 [CALM], 103841572 [CALM], 103831104 [CALM], 103837288 [CALM], 103837041 [CALM], 103830067 [CALM], 103851405 [CALM], 103857966 [CALM], 103863085 [CALM], 103864746 [CALM], 103856482 [CALM], 103854166 [CALM]) activates 103842716 [MPK8]/103872582 [MPK8].
- 103842716 [MPK8]/103872582 [MPK8] indirectly represses expression of 103854509 [RBOH] group (103854509 [RBOH], 103861526 [RBOH], 103872721 [RBOH], 103861528 [RBOH], 103853528 [RBOH], 103857206 [RBOH], 103843360 [RBOH], 103842656 [RBOH], 103838121 [RBOH], 103874915 [RBOH], 103847064 [RBOH]).
- 103854509 [RBOH] group indirectly induces expression of 103828561 [OXI1].
- 103863991 [MKK3] activates 103842716 [MPK8]/103872582 [MPK8] by phosphorylation.
- 103854454 [MKP2] inhibits 103873410 [MPK3] group by dephosphorylation.
- 103840014 [EPF1_2] group (103840014 [EPF1_2], 103852729 [EPF1_2], 103842577 [EPF1_2], 103831696 [EPF1_2]) activates 103874661 [ER]/103842153 [ER]/103847083 [ER].
- 103874661 [ER]/103842153 [ER]/103847083 [ER] activates 103838093 [YDA].
- 103838093 [YDA] activates 103868557 [MKK4_5] group by phosphorylation.
- 103873410 [MPK3] group inhibits 103844802 [SPCH]/103857095 [SPCH]/103852045 [SPCH] by phosphorylation.

## Genes
- 103839616: LRR receptor-like serine/threonine-protein kinase FLS2 [K13420; EC 2.7.11.1]
- LRRII5 (103847328): BRASSINOSTEROID INSENSITIVE 1-associated receptor kinase 1 [K13416; EC 2.7.10.1, 2.7.11.1]
- 103834483: BRASSINOSTEROID INSENSITIVE 1-associated receptor kinase 1 [K13416; EC 2.7.10.1, 2.7.11.1]
- 103847608: somatic embryogenesis receptor kinase 4 isoform X1 [K13416; EC 2.7.10.1, 2.7.11.1]
- 103862237: BRASSINOSTEROID INSENSITIVE 1-associated receptor kinase 1 isoform X1 [K13416; EC 2.7.10.1, 2.7.11.1]
- 103864638: somatic embryogenesis receptor kinase 4-like [K13416; EC 2.7.10.1, 2.7.11.1]
- 103838792: mitogen-activated protein kinase kinase kinase 1 [K13414; EC 2.7.11.25]
- 103861610: mitogen-activated protein kinase kinase 1 [K20602; EC 2.7.12.2]
- 103853285: mitogen-activated protein kinase kinase 2 [K20603; EC 2.7.12.2]
- 103858851: mitogen-activated protein kinase 4 [K20600; EC 2.7.11.24]
- 103866264: mitogen-activated protein kinase 12 [K20600; EC 2.7.11.24]
- 103843924: LOW QUALITY PROTEIN: disease resistance protein SUMM2-like [K20599]
- 103859762: protein MKS1 [K20725]
- 103837909: protein MKS1 [K20725]
- 103869534: protein MKS1 [K20725]
- 103867101: probable WRKY transcription factor 33 [K13424]
- 103857785: probable WRKY transcription factor 33 [K13424]
- WRKY (103865671): probable WRKY transcription factor 33 [K13424]
- 103868557: mitogen-activated protein kinase kinase 4 [K13413; EC 2.7.12.2]
- 103835320: mitogen-activated protein kinase kinase 5 [K13413; EC 2.7.12.2]
- 103832833: mitogen-activated protein kinase kinase 4 [K13413; EC 2.7.12.2]
- 103859896: mitogen-activated protein kinase kinase 5 isoform X2 [K13413; EC 2.7.12.2]
- 103859895: mitogen-activated protein kinase kinase 5-like [K13413; EC 2.7.12.2]
- 103873410: mitogen-activated protein kinase 3 [K20536; EC 2.7.11.24]
- 103841823: mitogen-activated protein kinase homolog MMK1 isoform X1 [K14512; EC 2.7.11.24]
- 103841825: mitogen-activated protein kinase homolog MMK1 isoform X1 [K14512; EC 2.7.11.24]
- 103862929: mitogen-activated protein kinase homolog NTF4-like isoform X1 [K14512; EC 2.7.11.24]
- 103862930: mitogen-activated protein kinase homolog MMK1 [K14512; EC 2.7.11.24]
- 103858096: mitogen-activated protein kinase 6 [K14512; EC 2.7.11.24]
- 103830230: mitogen-activated protein kinase homolog D5 [K14512; EC 2.7.11.24]
- 103866738: mitogen-activated protein kinase 6 [K14512; EC 2.7.11.24]
- 103868740: transcription factor VIP1 [K20557]
- 103844765: pathogenesis-related protein 1 [K13449]
- 103847431: pathogenesis-related protein PRB1-3 [K13449]
- 103862260: pathogenesis-related protein 1-like [K13449]
- 103862254: pathogenesis-related protein 1 [K13449]
- 103862261: pathogenesis-related protein 1 [K13449]
- 103862255: pathogenesis-related protein 1 [K13449]
- 103862290: pathogenesis-related protein 1 [K13449]
- 103871366: pathogenesis-related protein 1 [K13449]
- 103871367: pathogenesis-related leaf protein 6-like [K13449]
- 103859822: pathogenesis-related protein 1 [K13449]
- 103860401: pathogenesis-related protein 1 [K13449]
- 103844852: pathogenesis-related protein 1 [K13449]
- 103828265: pathogenesis-related protein 1 [K13449]
- 117127546: pathogenesis-related protein 1-like [K13449]
- 103860400: pathogenesis-related protein 1-like [K13449]
- 103862259: pathogenesis-related protein 1 [K13449]
- WRKY22 (103836885): WRKY transcription factor 22 [K13425]
- WRKY29 (103834286): probable WRKY transcription factor 29 [K13426]
- 103861405: probable WRKY transcription factor 29 [K13426]
- 103861203: probable WRKY transcription factor 29 [K13426]
- 103829497: senescence-induced receptor-like serine/threonine-protein kinase isoform X2 [K16224]
- 103833884: 1-aminocyclopropane-1-carboxylate synthase 6 [K20772; EC 4.4.1.14]
- 103844651: 1-aminocyclopropane-1-carboxylate synthase 2 [K20772; EC 4.4.1.14]
- 103841975: 1-aminocyclopropane-1-carboxylate synthase-like protein 1 [K20772; EC 4.4.1.14]
- 103828561: serine/threonine-protein kinase OXI1 [K20714; EC 2.7.11.1]
- 103839150: nucleoside diphosphate kinase 1-like [K00940; EC 2.7.4.6]
- 103853542: nucleoside diphosphate kinase III, chloroplastic/mitochondrial [K00940; EC 2.7.4.6]
- 103861529: nucleoside diphosphate kinase IV, chloroplastic/mitochondrial [K00940; EC 2.7.4.6]
- 103873747: nucleoside diphosphate kinase II, chloroplastic [K00940; EC 2.7.4.6]
- 103832567: nucleoside diphosphate kinase 1 [K00940; EC 2.7.4.6]
- 103837465: nucleoside diphosphate kinase II, chloroplastic-like [K00940; EC 2.7.4.6]
- 103833912: nucleoside diphosphate kinase III, chloroplastic/mitochondrial isoform X1 [K00940; EC 2.7.4.6]
- 103871636: mitogen-activated protein kinase kinase kinase ANP1 [K20606; EC 2.7.11.25]
- 103854445: mitogen-activated protein kinase kinase kinase 3 [K20606; EC 2.7.11.25]
- 103857301: probable WRKY transcription factor 25 [K13423]
- 103865027: probable WRKY transcription factor 25 [K13423]
- WRKY25 (103867969): probable WRKY transcription factor 25 [K13423]
- 103863991: mitogen-activated protein kinase kinase 3 [K20607; EC 2.7.12.2]
- 103871793: mitogen-activated protein kinase 1 [K20535; EC 2.7.11.24]
- 103829020: mitogen-activated protein kinase 2 [K20535; EC 2.7.11.24]
- 103837844: mitogen-activated protein kinase 7 [K20537; EC 2.7.11.24]
- 103828412: mitogen-activated protein kinase 7 [K20537; EC 2.7.11.24]
- 103850042: protein EIN4 [K14509; EC 2.7.13.-]
- 103833878: ethylene receptor 2 [K14509; EC 2.7.13.-]
- 103844270: ethylene response sensor 2 [K14509; EC 2.7.13.-]
- 103836581: ethylene response sensor 2 [K14509; EC 2.7.13.-]
- ETR1 (103831098): ethylene receptor 1 [K14509; EC 2.7.13.-]
- 103866369: ethylene response sensor 1 [K14509; EC 2.7.13.-]
- CTR1 (103847363): serine/threonine-protein kinase CTR1 [K14510; EC 2.7.11.1]
- 103855536: serine/threonine-protein kinase CTR1 [K14510; EC 2.7.11.1]
- 103842162: protein REVERSION-TO-ETHYLENE SENSITIVITY1 [K20726]
- 103872640: protein RTE1-HOMOLOG [K20726]
- 103844758: probable copper-transporting ATPase HMA5 [K17686; EC 7.2.2.8]
- 103845593: copper-transporting ATPase PAA2, chloroplastic [K17686; EC 7.2.2.8]
- 103827826: copper-transporting ATPase RAN1 isoform X2 [K17686; EC 7.2.2.8]
- 103839159: copper-transporting ATPase RAN1 [K17686; EC 7.2.2.8]
- 103838278: probable copper-transporting ATPase HMA5 [K17686; EC 7.2.2.8]
- 103846231: copper-transporting ATPase PAA1, chloroplastic [K17686; EC 7.2.2.8]
- 103830749: mitogen-activated protein kinase kinase 9 [K20604; EC 2.7.12.2]
- 103852849: mitogen-activated protein kinase kinase 9 [K20604; EC 2.7.12.2]
- 103869281: protein ETHYLENE INSENSITIVE 3 [K14514]
- 103845609: ETHYLENE INSENSITIVE 3-like 2 protein [K14514]
- 103852860: ETHYLENE INSENSITIVE 3-like 3 protein isoform X1 [K14514]
- 103850343: putative ETHYLENE INSENSITIVE 3-like 4 protein [K14514]
- 103832846: ETHYLENE INSENSITIVE 3-like 1 protein [K14514]
- 103873935: ETHYLENE INSENSITIVE 3-like 5 protein [K14514]
- 103830733: ETHYLENE INSENSITIVE 3-like 3 protein [K14514]
- 103831849: ETHYLENE INSENSITIVE 3-like 3 protein [K14514]
- 103851397: ETHYLENE INSENSITIVE 3-like 2 protein [K14514]
- 103859874: protein ETHYLENE INSENSITIVE 3 [K14514]
- 103858337: ETHYLENE INSENSITIVE 3-like 1 protein [K14514]
- 103855853: putative ETHYLENE INSENSITIVE 3-like 4 protein [K14514]
- 103835754: protein ETHYLENE INSENSITIVE 3-like [K14514]
- 103847394: ethylene-insensitive protein 2 [K14513]
- 103837087: EIN3-binding F-box protein 2 [K14515]
- 103874395: EIN3-binding F-box protein 2 [K14515]
- 103864667: EIN3-binding F-box protein 1 [K14515]
- 103838732: 5'-3' exoribonuclease 4 [K20553; EC 3.1.13.-]
- LOC103844067 (103844067): ethylene-responsive transcription factor ERF094 [K14516]
- LOC103833785 (103833785): ethylene-responsive transcription factor 1B [K14516]
- LOC103843566 (103843566): ethylene-responsive transcription factor ERF094 [K14516]
- LOC103857363 (103857363): ethylene-responsive transcription factor 15 [K14516]
- LOC117132949 (117132949): ethylene-responsive transcription factor 15-like [K14516]
- 103852987: defensin-like protein 1 [K20727]
- 103832031: defensin-like protein 4 [K20727]
- 103830637: defensin-like protein 1 [K20727]
- 103845514: endochitinase CH25 [K20547; EC 3.2.1.14]
- 103859446: probable inactive chitinase-like protein LaCIC isoform X1 [K20547; EC 3.2.1.14]
- 103859448: endochitinase CH25 [K20547; EC 3.2.1.14]
- 103870249: endochitinase CH25 [K20547; EC 3.2.1.14]
- 103874758: transcription factor MYC2 [K13422]
- 103839575: transcription factor MYC1-like [K13422]
- 103839580: transcription factor MYC3 [K13422]
- 103854787: vegetative storage protein 2 [K20728]
- 103844797: abscisic acid receptor PYL8 [K14496]
- 103866956: abscisic acid receptor PYL6 [K14496]
- 103864102: abscisic acid receptor PYL13 [K14496]
- 103867695: abscisic acid receptor PYL10 [K14496]
- 103844644: abscisic acid receptor PYL9 [K14496]
- 103846896: abscisic acid receptor PYL5 [K14496]
- 103852816: abscisic acid receptor PYL3 [K14496]
- 103830315: abscisic acid receptor PYL9 [K14496]
- 103827706: abscisic acid receptor PYR1 [K14496]
- 103852051: abscisic acid receptor PYL8 isoform X2 [K14496]
- 103842164: abscisic acid receptor PYL2 [K14496]
- 103827766: abscisic acid receptor PYL11 [K14496]
- 103839578: abscisic acid receptor PYR1 [K14496]
- 103865789: abscisic acid receptor PYL6 [K14496]
- 103857100: abscisic acid receptor PYL8 [K14496]
- 103857772: abscisic acid receptor PYL4 [K14496]
- 103858828: abscisic acid receptor PYL7 [K14496]
- 103860950: abscisic acid receptor PYR1 [K14496]
- 103865662: abscisic acid receptor PYL4 [K14496]
- 103867115: abscisic acid receptor PYL4 [K14496]
- 103857927: abscisic acid receptor PYL6 [K14496]
- 103855626: abscisic acid receptor PYL5 [K14496]
- 103850583: abscisic acid receptor PYL5-like [K14496]
- 103834035: abscisic acid receptor PYR1-like isoform X1 [K14496]
- 103855821: abscisic acid receptor PYR1 [K14496]
- 103843946: protein phosphatase 2C 3 [K14497; EC 3.1.3.16]
- 103868043: probable protein phosphatase 2C 24 [K14497; EC 3.1.3.16]
- 103845976: protein phosphatase 2C 37 [K14497; EC 3.1.3.16]
- 103861611: protein phosphatase 2C 56 [K14497; EC 3.1.3.16]
- 103835949: protein phosphatase 2C 7 isoform X1 [K14497; EC 3.1.3.16]
- 103872541: protein phosphatase 2C 7 [K14497; EC 3.1.3.16]
- 103845336: probable protein phosphatase 2C 78 [K14497; EC 3.1.3.16]
- 103831782: protein phosphatase 2C 16 [K14497; EC 3.1.3.16]
- 103843457: protein phosphatase 2C 3 [K14497; EC 3.1.3.16]
- 103870352: protein phosphatase 2C 37 [K14497; EC 3.1.3.16]
- 103857169: probable protein phosphatase 2C 75 [K14497; EC 3.1.3.16]
- 103863846: protein phosphatase 2C 56 [K14497; EC 3.1.3.16]
- 103845142: protein phosphatase 2C 77 [K14497; EC 3.1.3.16]
- 103834849: protein phosphatase 2C 56 [K14497; EC 3.1.3.16]
- 103868068: serine/threonine-protein kinase SRK2A [K14498; EC 2.7.11.1]
- 103843292: serine/threonine-protein kinase SRK2E [K14498; EC 2.7.11.1]
- 103854644: serine/threonine-protein kinase SRK2F isoform X1 [K14498; EC 2.7.11.1]
- 103830167: serine/threonine-protein kinase SRK2A [K14498; EC 2.7.11.1]
- 103847173: serine/threonine-protein kinase SRK2G [K14498; EC 2.7.11.1]
- 103871868: serine/threonine-protein kinase SRK2A [K14498; EC 2.7.11.1]
- 103830529: serine/threonine-protein kinase SRK2C [K14498; EC 2.7.11.1]
- 103829556: serine/threonine-protein kinase SRK2I isoform X1 [K14498; EC 2.7.11.1]
- 103843271: serine/threonine-protein kinase SRK2A [K14498; EC 2.7.11.1]
- 103860656: serine/threonine-protein kinase SRK2D [K14498; EC 2.7.11.1]
- 103855807: serine/threonine-protein kinase SRK2G [K14498; EC 2.7.11.1]
- 103862308: serine/threonine-protein kinase SRK2E isoform X1 [K14498; EC 2.7.11.1]
- 103864444: serine/threonine-protein kinase SRK2J [K14498; EC 2.7.11.1]
- 103873775: serine/threonine-protein kinase SRK2H [K14498; EC 2.7.11.1]
- 103857216: mitogen-activated protein kinase kinase kinase 18-like [K20716]
- 103865203: mitogen-activated protein kinase kinase kinase 17 [K20716]
- 103867653: mitogen-activated protein kinase kinase kinase 17 [K20716]
- 103844176: mitogen-activated protein kinase kinase kinase 18 [K20716]
- 103831878: catalase-2 isoform X1 [K03781; EC 1.11.1.6]
- 103829418: catalase-1 [K03781; EC 1.11.1.6]
- 103829420: catalase-3-like [K03781; EC 1.11.1.6]
- 103834369: catalase-2 [K03781; EC 1.11.1.6]
- 103835788: catalase-3 [K03781; EC 1.11.1.6]
- 103872849: catalase-3 isoform X1 [K03781; EC 1.11.1.6]
- 103872850: catalase-1 [K03781; EC 1.11.1.6]
- 103862389: catalase-2 [K03781; EC 1.11.1.6]
- 103854454: dual specificity protein phosphatase 1B [K20551; EC 3.1.3.16, 3.1.3.48]
- 103842716: mitogen-activated protein kinase 8 [K20538; EC 2.7.11.24]
- 103872582: mitogen-activated protein kinase 8 [K20538; EC 2.7.11.24]
- 103845600: calmodulin [K02183]
- 103848042: LOW QUALITY PROTEIN: calmodulin [K02183]
- 103873625: calmodulin [K02183]
- 103829645: calmodulin [K02183]
- 103841572: calmodulin-2 [K02183]
- 103831104: calmodulin-1 [K02183]
- 103837288: calcium-binding protein CP1 [K02183]
- 103837041: LOW QUALITY PROTEIN: probable calcium-binding protein CML45 [K02183]
- 103830067: calmodulin-2 [K02183]
- 103851405: calmodulin [K02183]
- 103857966: calmodulin-2 [K02183]
- 103863085: calmodulin-2 [K02183]
- 103864746: calmodulin-7 [K02183]
- 103856482: calmodulin [K02183]
- 103854166: probable calcium-binding protein CML45 [K02183]
- 103854509: respiratory burst oxidase homolog protein D [K13447; EC 1.6.3.-, 1.11.1.-]
- 103861526: putative respiratory burst oxidase homolog protein G [K13447; EC 1.6.3.-, 1.11.1.-]
- 103872721: respiratory burst oxidase homolog protein E isoform X2 [K13447; EC 1.6.3.-, 1.11.1.-]
- 103861528: putative respiratory burst oxidase homolog protein G isoform X1 [K13447; EC 1.6.3.-, 1.11.1.-]
- 103853528: probable respiratory burst oxidase homolog protein I isoform X1 [K13447; EC 1.6.3.-, 1.11.1.-]
- 103857206: respiratory burst oxidase homolog protein C [K13447; EC 1.6.3.-, 1.11.1.-]
- 103843360: respiratory burst oxidase homolog protein B isoform X2 [K13447; EC 1.6.3.-, 1.11.1.-]
- 103842656: respiratory burst oxidase homolog protein E-like isoform X2 [K13447; EC 1.6.3.-, 1.11.1.-]
- 103838121: respiratory burst oxidase homolog protein F [K13447; EC 1.6.3.-, 1.11.1.-]
- 103874915: respiratory burst oxidase homolog protein D [K13447; EC 1.6.3.-, 1.11.1.-]
- 103847064: respiratory burst oxidase homolog protein A isoform X2 [K13447; EC 1.6.3.-, 1.11.1.-]
- 103840014: protein EPIDERMAL PATTERNING FACTOR 2 [K20729]
- 103852729: EPIDERMAL PATTERNING FACTOR-like protein 7 [K20729]
- 103842577: protein EPIDERMAL PATTERNING FACTOR 1 [K20729]
- 103831696: LOW QUALITY PROTEIN: EPIDERMAL PATTERNING FACTOR-like protein 7 [K20729]
- 103874661: LRR receptor-like serine/threonine-protein kinase ERL1 isoform X1 [K20718; EC 2.7.11.1]
- 103842153: LRR receptor-like serine/threonine-protein kinase ERECTA [K20718; EC 2.7.11.1]
- 103847083: LRR receptor-like serine/threonine-protein kinase ERL2 [K20718; EC 2.7.11.1]
- 103838093: mitogen-activated protein kinase kinase kinase YODA [K20717; EC 2.7.11.25]
- 103844802: transcription factor SPEECHLESS [K20558]
- 103857095: transcription factor SPEECHLESS isoform X1 [K20558]
- 103852045: transcription factor SPEECHLESS isoform X1 [K20558]

The pathway described above: MAPK signaling pathway - plant - Brassica rapa (field mustard)
KEGG pathway brp04016
Class: Environmental Information Processing > Signal transduction
